Tetrahydrofolate biosynthesis in Pandoraea bronchicola

Class: Cofactor biosynthesis. Proteins placed by automatic annotation (unreviewed entries).

Sub-pathway: 7,8-dihydrofolate from 2-amino-4-hydroxy-6-hydroxymethyl-7,8-dihydropteridine diphosphate and 4-aminobenzoate
Step 1 of 2: dihydropteroate synthase (EC 2.5.1.15). Genes: folP (PBR20603_04738, A0A5E5BWM6)
  (7,8-dihydropterin-6-yl)methyl diphosphate + 4-aminobenzoate = 7,8-dihydropteroate + diphosphate [RHEA:19949]
Step 2 of 2: tetrahydrofolate synthase (EC 6.3.2.17); dihydrofolate synthase (EC 6.3.2.12). Genes: PBR20603_01859 (A0A5E5BRA0)
  (6S)-5,6,7,8-tetrahydrofolyl-(gamma-L-Glu)(n) + L-glutamate + ATP = (6S)-5,6,7,8-tetrahydrofolyl-(gamma-L-Glu)(n+1) + ADP + phosphate + H(+) [RHEA:10580]
  7,8-dihydropteroate + L-glutamate + ATP = 7,8-dihydrofolate + ADP + phosphate + H(+) [RHEA:23584]
  10-formyltetrahydrofolyl-(gamma-L-Glu)(n) + L-glutamate + ATP = 10-formyltetrahydrofolyl-(gamma-L-Glu)(n+1) + ADP + phosphate + H(+) [RHEA:51904]
  (6R)-5,10-methylenetetrahydrofolyl-(gamma-L-Glu)(n) + L-glutamate + ATP = (6R)-5,10-methylenetetrahydrofolyl-(gamma-L-Glu)(n+1) + ADP + phosphate + H(+) [RHEA:51912]

Sub-pathway: 5,6,7,8-tetrahydrofolate from 7,8-dihydrofolate
Step 1 of 1: dihydrofolate reductase (EC 1.5.1.3). Genes: PBR20603_01692 (A0A5E5BRJ0)
  (6S)-5,6,7,8-tetrahydrofolate + NADP(+) = 7,8-dihydrofolate + NADPH + H(+) [RHEA:15009]

Not placed at a step:
Other members. Genes: PBR20603_02519 (A0A5E5BSG8)
